Organism: Acer truncatum
Source: MapMan bin assignment (PLAZA 5.0)

Molybdopterin sulfurase (2):
Atru.chr1.169 Atru.chr1.178

MapMan bin: Coenzyme metabolism > molybdenum cofactor biosynthesis > modification
Identifier: 7.1.4
Parent bin: Coenzyme metabolism > molybdenum cofactor biosynthesis
Child terms with annotated genes: Coenzyme metabolism > molybdenum cofactor biosynthesis > modification > molybdopterin sulfurase (ABA3) (2)
